A KEGG organism pathway
Organism: Acinetobacter chinensis (Prokaryotes > Bacteria > other Gammaproteobacteria > Acinetobacter)
The steps and any description are KEGG's general ones. This genome's genes are matched to them by orthology.

Interactions and regulation (reference wiring, genes placed by orthology)
- Key: -> activation, -| inhibition, => induced expression, =| repressed expression, --- binding, -+- dissociation, ..> indirect effect, -/- lost interaction, ... state change.
- CDG60_10070 [iscS] -> CDG60_17600 [TST]
- CDG60_10070 [iscS] -> tusA/CDG60_07740 [tusA]
- tusA/CDG60_07740 [tusA] -> tusD
- tusD -> tusE
- tusE -> mnmA (binding/association)
- CDG60_10070 [iscS] -> CDG60_07425 [moeB]

Genes
- CDG60_10070: IscS subfamily cysteine desulfurase [K04487; EC 2.8.1.7]
- CDG60_17600: sulfurtransferase [K01011; EC 2.8.1.1, 2.8.1.2]
- tusA (CDG60_02765): sulfurtransferase TusA [K04085; EC 2.8.1.-]
- CDG60_07740: sulfurtransferase TusA family protein [K04085; EC 2.8.1.-]
- tusD (CDG60_08515): sulfurtransferase complex subunit TusD [K07235; EC 2.8.1.-]
- tusE (CDG60_08500): TusE/DsrC/DsvC family sulfur relay protein [K11179; EC 2.8.1.-]
- mnmA (CDG60_07155): tRNA 2-thiouridine(34) synthase MnmA [K00566; EC 2.8.1.13]
- CDG60_07425: HesA/MoeB/ThiF family protein [K21029; EC 2.7.7.80]
- thiS (CDG60_07725): sulfur carrier protein ThiS [K03154]

Name of this pathway: Sulfur relay system - Acinetobacter chinensis
KEGG pathway achi04122
Class: Genetic Information Processing > Folding, sorting and degradation
